A KEGG organism pathway
Organism: Salinisphaera sp. LB1 (Prokaryotes > Bacteria > other Gammaproteobacteria > Salinisphaera)
Genes are placed on KEGG's reference pathway by orthology. The organism may not use every step.

Genes:
- SALB1_1704: Adenosine (5')-pentaphospho-(5'')-adenosine pyrophosphohydrolase [K08311; EC 3.6.1.-]
- SALB1_2798: Ribonuclease E [K08300; EC 3.1.26.12]
- SALB1_0438: ATP-dependent RNA helicase RhlB [K03732; EC 5.6.2.7]
- SALB1_2860: Enolase [K01689; EC 4.2.1.11]
- SALB1_3395: Polyribonucleotide nucleotidyltransferase [K00962; EC 2.7.7.8]
- SALB1_2276: ATP-dependent RNA helicase RhlE [K11927; EC 5.6.2.7]
- SALB1_3474: 3'-to-5' exoribonuclease RNase R [K12573; EC 3.1.13.1]
- SALB1_3031: DEAD-box ATP-dependent RNA helicase CshA [K05592; EC 5.6.2.7]
- SALB1_3169: ATP-dependent DNA helicase RecQ [K03654; EC 5.6.2.4]
- SALB1_0436: Transcription termination factor Rho [K03628]
- SALB1_3427: Chaperone protein DnaK [K04043]
- SALB1_0119: Heat shock protein 60 family chaperone GroEL [K04077; EC 5.6.1.7]
- SALB1_2729: RNA-binding protein Hfq [K03666]
- SALB1_0815: Polyphosphate kinase [K00937; EC 2.7.4.1]
- SALB1_3023: UDP-galactose-lipid carrier transferase [K22468; EC 2.7.4.34]
- SALB1_2715: Poly(A) polymerase [K00970; EC 2.7.7.19]

Name of this pathway: RNA degradation - Salinisphaera sp. LB1
KEGG pathway saln03018
Class: Genetic Information Processing > Folding, sorting and degradation
